A KEGG organism pathway
Organism: Bradyrhizobium dasycarpae (Prokaryotes > Bacteria > Alphaproteobacteria > Bradyrhizobium)
The steps and any description are KEGG's general ones. This genome's genes are matched to them by orthology.
Only part of this genome's gene assignments is listed here.

## Reactions
  Homogentisate => 4-Maleylacetoacetate. Homogentisate + Oxygen <=> 4-Maleylacetoacetate (R02519, EC 1.13.11.5). Catalysed by homogentisate 1,2-dioxygenase: hmgA (ACETMP_21235).
  4-Maleylacetoacetate <=> 4-Fumarylacetoacetate (R03181, EC 5.2.1.2). Catalysed by maleylacetoacetate isomerase: maiA (ACETMP_20305).
  4-Fumarylacetoacetate => Fumarate + Acetoacetate. Acetoacetate + Fumarate <=> 4-Fumarylacetoacetate + H2O (R01364, EC 3.7.1.2). Catalysed by fumarylacetoacetase: fahA (ACETMP_21230).
  Acrylonitrile => Acrylamide. Acrylamide <=> Acrylonitrile + H2O (R05379, EC 4.2.1.84). Catalysed by nitrile hydratase subunit alpha: nthA (ACETMP_06425); nitrile hydratase subunit beta: nthB (ACETMP_06420).
  Phenylacetonitrile => 2-Phenylacetamide. Phenylacetonitrile + H2O <=> 2-Phenylacetamide (R07854, EC 4.2.1.84). Catalysed by nitrile hydratase subunit alpha: nthA; nitrile hydratase subunit beta: nthB.

The pathway described above: Styrene degradation - Bradyrhizobium dasycarpae
KEGG pathway bdy00643
Class: Metabolism > Xenobiotics biodegradation and metabolism
